Organism: Mimulus guttatus
Source: MguttatusCyc enzyme list, placed on PMN pathways by enzyme name (computationally predicted pathway/genome database)

Steps:
1. protoheme + 3 dioxygen + 6 reduced ferredoxin [iron-sulfur] cluster + 8 H+ => biliverdin-IX-α + Fe2+ + carbon monoxide + 6 oxidized ferredoxin [iron-sulfur] cluster + 3 H2O (EC 1.14.15.20)
   enzyme: heme oxygenase, encoded by Migut.C00600, Migut.K00482, Migut.N02695
2. biliverdin-IX-α + 2 reduced ferredoxin [iron-sulfur] cluster + 2 H+ => (3Z)-phytochromobilin + 2 oxidized ferredoxin [iron-sulfur] cluster (EC 1.3.7.4)
   enzyme: phytochromobilin:ferredoxin oxidoreductase, encoded by Migut.N02363
3. (3Z)-phytochromobilin => (3E)-phytochromobilin (EC 5.2.1)
   no enzyme is linked to this step in the database

Genes (4): Migut.C00600, Migut.K00482, Migut.N02695, Migut.N02363

Pathway name: phytochromobilin biosynthesis

Identifier: PWY-7170
Pathway class: Cofactor, Carrier, and Vitamin Biosynthesis
Linked pathways: protoheme -> heme b biosynthesis I (aerobic)
Evidence in the reference record: experimental
References: PMID 16428602

Summary (from the reference record of this pathway):
Phytochromes are photoreceptors that respond to red and far-red light in photosynthetic organisms. Phytochromes are dimeric proteins with each monomer covalently attached with a bilin chromophore [PMID 16387836, 20534495]. The plant bilin chromophore (3E)-phytochromobilin is synthesized from heme in the chloroplast. The assembly of phytochrome occurs in the cytoplasm. The committed step in phytochromobilin biosynthesis is catalyzed by heme oxygenase (HO). Although HOs with other regiospecificities were known from bacteria and insects, the Arabidopsis HOs were shown to only produce biliverdin (BV) IXalpha isomer from heme [PMID 19860740]. BV is subsequently reduced in plants to (3Z)- and (3E)-phytochromobilin [PMID 7744741]. It's not clear whether the isomerization of (3Z) to (3E)-phytochromobilin is enzyme catalyzed or spontaneous. Different BV reductases with unique double bond specificities found in different organisms divert BV to distinct end products, such as bilirubin in mammals, phycocyanobilin and phycoerythrobilin in cyanobacteria and red algae, and phytochromobilin in plants and green algae [PMID 11283349].
